MapMan bin: RNA > regulation of transcription > MYB-related transcription factor family;RNA > processing > splicing
Species: Chlamydomonas reinhardtii
Database: MapMan bin assignment (MapMan 3, JGI v5.5)
Parent bin: RNA > regulation of transcription > MYB-related transcription factor family;RNA > processing

Genes assigned to this bin (1):
- CHLRE_03g197350v5 (uncharacterized protein)
